Organism: Actinomadura meyerae. Proteins placed by automatic annotation (unreviewed entries).

Sub-pathway: isopentenyl diphosphate from 1-deoxy-D-xylulose 5-phosphate
Step 1 of 6: 1-deoxy-D-xylulose-5-phosphate reductoisomerase (EC 1.1.1.267). Genes: dxr (SAMN05443665_100399, A0A239DYJ5)
  2-C-methyl-D-erythritol 4-phosphate + NADP(+) = 1-deoxy-D-xylulose 5-phosphate + NADPH + H(+) [RHEA:13717]
Step 2 of 6: 2-C-methyl-D-erythritol 4-phosphate cytidylyltransferase (EC 2.7.7.60). Genes: ispD (SAMN05443665_104638, A0A239NQ63)
  2-C-methyl-D-erythritol 4-phosphate + CTP + H(+) = 4-CDP-2-C-methyl-D-erythritol + diphosphate [RHEA:13429]
Step 3 of 6: 4-(cytidine 5'-diphospho)-2-C-methyl-D-erythritol kinase (EC 2.7.1.148). Genes: ispE (SAMN05443665_1014107, A0A239JAT5)
  4-CDP-2-C-methyl-D-erythritol + ATP = 4-CDP-2-C-methyl-D-erythritol 2-phosphate + ADP + H(+) [RHEA:18437]
Step 4 of 6: 2-C-methyl-D-erythritol 2,4-cyclodiphosphate synthase (EC 4.6.1.12). Genes: ispF (SAMN05443665_102718, A0A239MCH3)
  4-CDP-2-C-methyl-D-erythritol 2-phosphate = 2-C-methyl-D-erythritol 2,4-cyclic diphosphate + CMP [RHEA:23864]
Step 5 of 6: (E)-4-hydroxy-3-methylbut-2-enyl-diphosphate synthase (flavodoxin) (EC 1.17.7.3). Genes: ispG (SAMN05443665_100397, A0A239DXN0)
  (2E)-4-hydroxy-3-methylbut-2-enyl diphosphate + oxidized [flavodoxin] + H2O + 2 H(+) = 2-C-methyl-D-erythritol 2,4-cyclic diphosphate + reduced [flavodoxin] [RHEA:43604]
Step 6 of 6: 4-hydroxy-3-methylbut-2-enyl diphosphate reductase (EC 1.17.7.4). Genes: ispH (SAMN05443665_1006209, A0A239FYP6), ispH (SAMN05443665_105416, A0A239NZK6)
  isopentenyl diphosphate + 2 oxidized [2Fe-2S]-[ferredoxin] + H2O = (2E)-4-hydroxy-3-methylbut-2-enyl diphosphate + 2 reduced [2Fe-2S]-[ferredoxin] + 2 H(+) [RHEA:24488]
  dimethylallyl diphosphate + 2 oxidized [2Fe-2S]-[ferredoxin] + H2O = (2E)-4-hydroxy-3-methylbut-2-enyl diphosphate + 2 reduced [2Fe-2S]-[ferredoxin] + 2 H(+) [RHEA:24825]

Pathway: isopentenyl diphosphate biosynthesis via DXP pathway (isoprenoid biosynthesis) in Actinomadura meyerae.
